L-tryptophan biosynthesis in Campylobacter aviculae

Class: Amino-acid biosynthesis. Proteins placed by automatic annotation (unreviewed entries).

Sub-pathway: L-tryptophan from chorismate
Step 4 of 5: indole-3-glycerol-phosphate synthase (EC 4.1.1.48). Genes: CQA76_08205 (A0A4U7BIW1)
  1-(2-carboxyphenylamino)-1-deoxy-D-ribulose 5-phosphate + H(+) = (1S,2R)-1-C-(indol-3-yl)glycerol 3-phosphate + CO2 + H2O [RHEA:23476]
